Glutathione metabolism in Notoacmeibacter marinus

Class: Sulfur metabolism. Proteins placed by automatic annotation (unreviewed entries).

Member: gamma-glutamyltransferase (EC 2.3.2.2); glutathione gamma-glutamate hydrolase (EC 3.4.19.13). Genes: B7H23_06325 (A0A231V2Z5)
  an N-terminal (5-L-glutamyl)-[peptide] + an alpha-amino acid = 5-L-glutamyl amino acid + an N-terminal L-alpha-aminoacyl-[peptide] [RHEA:23904]
  glutathione + H2O = L-cysteinylglycine + L-glutamate [RHEA:28807]
  an S-substituted glutathione + H2O = an S-substituted L-cysteinylglycine + L-glutamate [RHEA:59468]
